EMBL GEMs Thermoactinomyces daqus H 18: Glycolysis
Organism: Thermoactinomyces daqus H 18
3 reactions and 2 genes.
The model file names no subsystems; reactions are grouped by the subsystem or pathway that their identifiers have in BiGG, VMH, KEGG or MetaCyc, so a group may be only a fragment of its pathway.

1. Dehydrogluconokinase, EC 2.7.1.13
   ATP + 2 H+ + 2-Dehydro-D-gluconate => ADP + 6-Phospho-2-dehydro-D-gluconate  (cytosol)
   Genes: WP_033099260.1

2. Phosphogluconate 2 dehydrogenase, EC 1.1.1.43
   NADPH + 6-Phospho-2-dehydro-D-gluconate <=> 6-Phospho-D-gluconate + 2 H+ + NADP+  (cytosol)
   Genes: WP_033099308.1

3. GADktpp, EC 1.1.99.3
   FAD [cytosol] + D-Gluconate [periplasm] <=> FADH2 [cytosol] + 2-Dehydro-D-gluconate [periplasm]

Genes: WP_033099260.1, WP_033099308.1